MapMan bin: Protein biosynthesis > aminoacyl-tRNA synthetase activities > phenylalanine-tRNA ligase
Species: Spirodela polyrhiza
Database: MapMan bin assignment (MapMan store resource 545)
Identifier: 17.2.15
Parent bin: Protein biosynthesis > aminoacyl-tRNA synthetase activities

Genes assigned to this bin (1):
- spipo7g0057900
